Organism: Salimicrobium flavidum. Proteins placed by automatic annotation (unreviewed entries).

Sub-pathway: L-alanine and anthranilate from L-kynurenine
Step 1 of 1: kynureninase (EC 3.7.1.3). Genes: kynU (SAMN05421687_104195, A0A1N7J974)
  3-hydroxy-L-kynurenine + H2O = 3-hydroxyanthranilate + L-alanine + H(+) [RHEA:25143]
  L-kynurenine + H2O = anthranilate + L-alanine + H(+) [RHEA:16813]

Pathway: L-kynurenine degradation (amino-acid degradation) in Salimicrobium flavidum.
